Glutathione biosynthesis in Arenimonas donghaensis DSM 18148 = HO3-R19

Class: Sulfur metabolism. Proteins placed by automatic annotation (unreviewed entries).

Sub-pathway: glutathione from L-cysteine and L-glutamate
Step 2 of 2: glutathione synthase (EC 6.3.2.3). Genes: gshB (N788_11075, A0A087MK17)
  gamma-L-glutamyl-L-cysteine + glycine + ATP = glutathione + ADP + phosphate + H(+) [RHEA:13557]
